Cellular respiration > glycolysis > methylglyoxal degradation > glutathione-independent glyoxalase (GLY-III)
Zea mays, MapMan bin assignment (MapMan store resource 537)

Identifier: 2.1.2.3
Parent bin: Cellular respiration > glycolysis > methylglyoxal degradation

Genes assigned to this bin (1):
- LOC100280536 (YLS5)
